Organism: [Clostridium] asparagiforme DSM 15981. Proteins placed by automatic annotation (unreviewed entries).

Sub-pathway: (S)-tetrahydrodipicolinate from L-aspartate
Step 1 of 4: aspartate kinase (EC 2.7.2.4). Genes: CLOSTASPAR_03068 (C0D1D0), CLOSTASPAR_05441 (C0D843)
  L-aspartate + ATP = 4-phospho-L-aspartate + ADP [RHEA:23776]
Step 3 of 4: 4-hydroxy-tetrahydrodipicolinate synthase (EC 4.3.3.7). Genes: dapA (CLOSTASPAR_02956, C0D119), dapA (CLOSTASPAR_03614, C0D2X4)
  L-aspartate 4-semialdehyde + pyruvate = (2S,4S)-4-hydroxy-2,3,4,5-tetrahydrodipicolinate + H2O + H(+) [RHEA:34171]
Step 4 of 4: 4-hydroxy-tetrahydrodipicolinate reductase (EC 1.17.1.8). Genes: dapB (CLOSTASPAR_02955, C0D118)
  (S)-2,3,4,5-tetrahydrodipicolinate + NADP(+) + H2O = (2S,4S)-4-hydroxy-2,3,4,5-tetrahydrodipicolinate + NADPH + H(+) [RHEA:35331]
  (S)-2,3,4,5-tetrahydrodipicolinate + NAD(+) + H2O = (2S,4S)-4-hydroxy-2,3,4,5-tetrahydrodipicolinate + NADH + H(+) [RHEA:35323]

Sub-pathway: DL-2,6-diaminopimelate from (S)-tetrahydrodipicolinate
Step 1 of 1: diaminopimelate dehydrogenase (EC 1.4.1.16). Genes: CLOSTASPAR_04002 (C0D410)
  meso-2,6-diaminopimelate + NADP(+) + H2O = (S)-2-amino-6-oxoheptanedioate + NH4(+) + NADPH + H(+) [RHEA:13561]

Sub-pathway: LL-2,6-diaminopimelate from (S)-tetrahydrodipicolinate (aminotransferase route)
Step 1 of 1: LL-diaminopimelate aminotransferase (EC 2.6.1.83). Genes: dapL (CLOSTASPAR_01665, C0CXE4)
  (2S,6S)-2,6-diaminopimelate + 2-oxoglutarate = (S)-2,3,4,5-tetrahydrodipicolinate + L-glutamate + H2O + H(+) [RHEA:23988]

Sub-pathway: DL-2,6-diaminopimelate from LL-2,6-diaminopimelate
Step 1 of 1: diaminopimelate epimerase (EC 5.1.1.7). Genes: dapF (CLOSTASPAR_01661, C0CXE0), dapF (CLOSTASPAR_01664, C0CXE3)
  (2S,6S)-2,6-diaminopimelate = meso-2,6-diaminopimelate [RHEA:15393]

Pathway: L-lysine biosynthesis via DAP pathway (amino-acid biosynthesis) in [Clostridium] asparagiforme DSM 15981.
